Protein glycosylation in Komagataella phaffii GS115

Class: Protein modification. Proteins placed by automatic annotation (unreviewed entries).

Member: UDP-N-acetylglucosamine--dolichyl-phosphate N-acetylglucosaminephosphotransferase (EC 2.7.8.15). Genes: PAS_chr2-1_0727 (C4R1K2)
  a di-trans,poly-cis-dolichyl phosphate + UDP-N-acetyl-alpha-D-glucosamine = an N-acetyl-alpha-D-glucosaminyl-diphospho-di-trans,poly-cis-dolichol + UMP [RHEA:13289]
Member: dolichyldiphosphatase (EC 3.6.1.43). Genes: PAS_chr4_0264 (C4R7C3)
  a di-trans,poly-cis-dolichyl diphosphate + H2O = a di-trans,poly-cis-dolichyl phosphate + phosphate + H(+) [RHEA:14385]
Member: dolichyl-phosphate-mannose--protein mannosyltransferase (EC 2.4.1.109). Genes: PAS_chr2-1_0212 (C4QZZ6), PAS_chr4_0777 (C4R8W7)
  a di-trans,poly-cis-dolichyl beta-D-mannosyl phosphate + L-seryl-[protein] = 3-O-(alpha-D-mannosyl)-L-seryl-[protein] + a di-trans,poly-cis-dolichyl phosphate + H(+) [RHEA:17377]
  a di-trans,poly-cis-dolichyl beta-D-mannosyl phosphate + L-threonyl-[protein] = 3-O-(alpha-D-mannosyl)-L-threonyl-[protein] + a di-trans,poly-cis-dolichyl phosphate + H(+) [RHEA:53396]
Member: dolichyl-phosphate beta-D-mannosyltransferase (EC 2.4.1.83). Genes: PAS_chr1-1_0459 (C4QVT1)
  a di-trans,poly-cis-dolichyl phosphate + GDP-alpha-D-mannose = a di-trans,poly-cis-dolichyl beta-D-mannosyl phosphate + GDP [RHEA:21184]
Member: dolichyl-diphosphooligosaccharide--protein glycotransferase (EC 2.4.99.18). Genes: PAS_chr1-4_0685 (C4QYM6)
  a di-trans,poly-cis-dolichyl diphosphooligosaccharide + L-asparaginyl-[protein] = N(4)-(oligosaccharide-(1->4)-N-acetyl-beta-D-glucosaminyl-(1->4)-N-acetyl-beta-D-glucosaminyl)-L-asparaginyl-[protein] + a di-trans,poly-cis-dolichyl diphosphate + H(+) [RHEA:22980]
Member: GDP-Man:Man1GlcNAc2-PP-dolichol alpha-1,3-mannosyltransferase (EC 2.4.1.132); GDP-Man:Man2GlcNAc2-PP-dolichol alpha-1,6-mannosyltransferase (EC 2.4.1.257). Genes: PAS_c121_0002 (C4QZ40)
  a beta-D-Man-(1->4)-beta-D-GlcNAc-(1->4)-alpha-D-GlcNAc-diphospho-di-trans,poly-cis-dolichol + GDP-alpha-D-mannose = an alpha-D-Man-(1->3)-beta-D-Man-(1->4)-beta-D-GlcNAc-(1->4)-alpha-D-GlcNAc-diphospho-di-trans,poly-cis-dolichol + GDP + H(+) [RHEA:29515]
  an alpha-D-Man-(1->3)-beta-D-Man-(1->4)-beta-D-GlcNAc-(1->4)-alpha-D-GlcNAc-diphospho-di-trans,poly-cis-dolichol + GDP-alpha-D-mannose = an alpha-D-Man-(1->3)-[alpha-D-Man-(1->6)]-beta-D-Man-(1->4)-beta-D-GlcNAc-(1->4)-alpha-D-GlcNAc-diphospho-di-trans,poly-cis-dolichol + GDP + H(+) [RHEA:29519]
Member: GDP-Man:Man3GlcNAc2-PP-dolichol alpha-1,2-mannosyltransferase (EC 2.4.1.131). Genes: PAS_chr1-4_0417 (C4QYE3)
  an alpha-D-Man-(1->3)-[alpha-D-Man-(1->6)]-beta-D-Man-(1->4)-beta-D-GlcNAc-(1->4)-alpha-D-GlcNAc-diphospho-di-trans,poly-cis-dolichol + 2 GDP-alpha-D-mannose = an alpha-D-Man-(1->2)-alpha-D-Man-(1->2)-alpha-D-Man-(1->3)-[alpha-D-Man-(1->6)]-beta-D-Man-(1->4)-beta-D-GlcNAc-(1->4)-alpha-D-GlcNAc-diphospho-di-trans,poly-cis-dolichol + 2 GDP + 2 H(+) [RHEA:29523]
Member: dolichyl-P-Man:Man7GlcNAc2-PP-dolichol alpha-1,6-mannosyltransferase (EC 2.4.1.260). Genes: PAS_chr4_0544 (C4R879)
  an alpha-D-Man-(1->2)-alpha-D-Man-(1->2)-alpha-D-Man-(1->3)-[alpha-D-Man-(1->2)-alpha-D-Man-(1->3)-alpha-D-Man-(1->6)]-beta-D-Man-(1->4)-beta-D-GlcNAc-(1->4)-alpha-D-GlcNAc-diphospho-di-trans,poly-cis-dolichol + a di-trans,poly-cis-dolichyl beta-D-mannosyl phosphate = an alpha-D-Man-(1->2)-alpha-D-Man-(1->2)-alpha-D-Man-(1->3)-[alpha-D-Man-(1->2)-alpha-D-Man-(1->3)-[alpha-D-Man-(1->6)]-alpha-D-Man-(1->6)]-beta-D-Man-(1->4)-beta-D-GlcNAc-(1->4)-alpha-D-GlcNAc-diphospho-di-trans,poly-cis-dolichol + a di-trans,poly-cis-dolichyl phosphate + H(+) [RHEA:29535]
Member: dolichyl-P-Glc:Glc2Man9GlcNAc2-PP-dolichol alpha-1,2-glucosyltransferase (EC 2.4.1.256). Genes: PAS_chr1-4_0475 (C4QYK4)
  an alpha-D-Glc-(1->3)-alpha-D-Glc-(1->3)-alpha-D-Man-(1->2)-alpha-D-Man-(1->2)-alpha-D-Man-(1->3)-[alpha-D-Man-(1->2)-alpha-D-Man-(1->3)-[alpha-D-Man-(1->2)-alpha-D-Man-(1->6)]-alpha-D-Man-(1->6)]-beta-D-Man-(1->4)-beta-D-GlcNAc-(1->4)-alpha-D-GlcNAc-diphospho-di-trans,poly-cis-dolichol + a di-trans,poly-cis-dolichyl beta-D-glucosyl phosphate = a alpha-D-Glc-(1->2)-alpha-D-Glc-(1->3)-alpha-D-Glc-(1->3)-alpha-D-Man-(1->2)-alpha-D-Man-(1->2)-alpha-D-Man-(1->3)-[alpha-D-Man-(1->2)-alpha-D-Man-(1->3)-[alpha-D-Man-(1->2)-alpha-D-Man-(1->6)]-alpha-D-Man-(1->6)]-beta-D-Man-(1->4)-beta-D-GlcNAc-(1->4)-alpha-D-GlcNAc-diphospho-di-trans,poly-cis-dolichol + a di-trans,poly-cis-dolichyl phosphate + H(+) [RHEA:29543]
Member: dolichyl-P-Glc:Glc1Man9GlcNAc2-PP-dolichol alpha-1,3-glucosyltransferase (EC 2.4.1.265). Genes: PAS_chr3_0999 (C4R675)
  an alpha-D-Glc-(1->3)-alpha-D-Man-(1->2)-alpha-D-Man-(1->2)-alpha-D-Man-(1->3)-[alpha-D-Man-(1->2)-alpha-D-Man-(1->3)-[alpha-D-Man-(1->2)-alpha-D-Man-(1->6)]-alpha-D-Man-(1->6)]-beta-D-Man-(1->4)-beta-D-GlcNAc-(1->4)-alpha-D-GlcNAc-diphospho-di-trans,poly-cis-dolichol + a di-trans,poly-cis-dolichyl beta-D-glucosyl phosphate = an alpha-D-Glc-(1->3)-alpha-D-Glc-(1->3)-alpha-D-Man-(1->2)-alpha-D-Man-(1->2)-alpha-D-Man-(1->3)-[alpha-D-Man-(1->2)-alpha-D-Man-(1->3)-[alpha-D-Man-(1->2)-alpha-D-Man-(1->6)]-alpha-D-Man-(1->6)]-beta-D-Man-(1->4)-beta-D-GlcNAc-(1->4)-alpha-D-GlcNAc-diphospho-di-trans,poly-cis-dolichol + a di-trans,poly-cis-dolichyl phosphate + H(+) [RHEA:31307]
Member: ditrans,polycis-polyprenyl diphosphate synthase [(2E,6E)-farnesyl diphosphate specific] (EC 2.5.1.87). Genes: PAS_chr1-1_0301 (C4QWQ5)
  n isopentenyl diphosphate + (2E,6E)-farnesyl diphosphate = a di-trans,poly-cis-polyprenyl diphosphate + n diphosphate [RHEA:53008]
Member: dolichyl-phosphate-mannose--protein mannosyltransferase (EC 2.4.1.109). Genes: PAS_chr1-1_0286 (C4QWN8), PAS_chr2-1_0256 (C4R044)
  a di-trans,poly-cis-dolichyl beta-D-mannosyl phosphate + L-threonyl-[protein] = 3-O-(alpha-D-mannosyl)-L-threonyl-[protein] + a di-trans,poly-cis-dolichyl phosphate + H(+) [RHEA:53396]
  a di-trans,poly-cis-dolichyl beta-D-mannosyl phosphate + L-seryl-[protein] = 3-O-(alpha-D-mannosyl)-L-seryl-[protein] + a di-trans,poly-cis-dolichyl phosphate + H(+) [RHEA:17377]
Member: polyprenal reductase (EC 1.3.1.94). Genes: PAS_chr1-4_0673 (C4QY75)
  a di-trans,poly-cis-dolichal + NADP(+) = a di-trans,poly-cis-polyprenal + NADPH + H(+) [RHEA:80727]
Other members. Genes: PAS_chr1-3_0114 (C4QVA1), PAS_chr1-3_0248 (C4QVN9), PAS_chr1-4_0070 (C4QXC6), PAS_chr2-1_0423 (C4R0M2), PAS_chr2-1_0549 (C4R109), PAS_chr2-1_0759 (C4R1N8), PAS_chr2-2_0346 (C4R236), PAS_chr2-2_0036 (C4R326), PAS_chr3_0741 (C4R5F4), PAS_chr3_0929 (C4R603)
